D-gluconate degradation in Ustilago bromivora

Class: Carbohydrate acid metabolism. Proteins placed by automatic annotation (unreviewed entries).

Member: gluconokinase (EC 2.7.1.12). Genes: UBRO2_00948 (A0A1K0HIU1)
  D-gluconate + ATP = 6-phospho-D-gluconate + ADP + H(+) [RHEA:19433]
